Organism: Sorghum bicolor
Source: MapMan bin assignment (PLAZA 5.0)

Genes assigned to this bin (1):
- LOC8086203 (iron-sulfur protein NUBPL)

MapMan bin: Coenzyme metabolism > iron-sulfur cluster assembly machinery > mitochondrial ISC system > transfer phase > assembly factor (INDL)
Identifier: 7.11.2.2.3
Parent bin: Coenzyme metabolism > iron-sulfur cluster assembly machinery > mitochondrial ISC system > transfer phase
